Organism: Cucumis sativus L.
Source: MapMan bin assignment (PLAZA 5.0)

Enoyl-CoA hydratase (1):
CsaV3_4G031950

Hydroxyacyl-CoA dehydrogenase (1):
CsaV3_2G009430

3-ketoacyl-CoA thiolase (3):
CsaV3_2G011380, CsaV3_3G011240, CsaV3_3G028760

Acetyl-CoA carboxylase (1):
CsaV3_5G023610

MapMan bin: Secondary metabolism > phenolics > flavonoid biosynthesis > polyketide/acetate pathway
Identifier: 9.2.2.1
Parent bin: Secondary metabolism > phenolics > flavonoid biosynthesis
Child terms with annotated genes: Secondary metabolism > phenolics > flavonoid biosynthesis > polyketide/acetate pathway > enoyl-CoA hydratase (ECH) (1); Secondary metabolism > phenolics > flavonoid biosynthesis > polyketide/acetate pathway > hydroxyacyl-CoA dehydrogenase (HCD) (1); Secondary metabolism > phenolics > flavonoid biosynthesis > polyketide/acetate pathway > 3-ketoacyl-CoA thiolase (KAT) (3); Secondary metabolism > phenolics > flavonoid biosynthesis > polyketide/acetate pathway > acetyl-CoA carboxylase (ACC) (1)
